MapMan bin: Cellular respiration > oxidative phosphorylation > NADH dehydrogenase complex > non-core modules > component P2
Species: Hordeum vulgare
Database: MapMan bin assignment (PLAZA 5.0)
Identifier: 2.4.1.4.9
Parent bin: Cellular respiration > oxidative phosphorylation > NADH dehydrogenase complex > non-core modules

Genes assigned to this bin (1):
- Horvu_MOREX_4H01G005700
